Organism: Hydrogenobacter thermophilus TK-6, genome GCF_000164905.1 (Aquificota); 4 of 9 orthologous groups of one pathway present.

- FolE, GTP cyclohydrolase I (COG0302; EC 3.5.4.16): HYDTH_RS05465 (WP_012963725.1, 186 aa)
  GTP + H2O = 7,8-dihydroneopterin 3'-triphosphate + formate + H(+)
- FolK, 7,8-dihydro-6-hydroxymethylpterin-pyrophosphokinase (COG0801; EC 2.7.6.3): HYDTH_RS05820 (WP_232500411.1, 177 aa)
  6-hydroxymethyl-7,8-dihydropterin + ATP = (7,8-dihydropterin-6-yl)methyl diphosphate + AMP + H(+)
- FolP, Dihydropteroate synthase (COG0294; EC 2.5.1.15): HYDTH_RS08380 (WP_012964293.1, 394 aa)
  (7,8-dihydropterin-6-yl)methyl diphosphate + 4-aminobenzoate = 7,8-dihydropteroate + diphosphate
- FolC, Folylpolyglutamate synthase/Dihydrofolate synthase (COG0285; EC 6.3.2.12;EC 6.3.2.17): HYDTH_RS02520 (WP_012963146.1, 409 aa)
  7,8-dihydropteroate + L-glutamate + ATP = 7,8-dihydrofolate + ADP + phosphate + H(+); (6S)-5,6,7,8-tetrahydrofolyl-(gamma-L-Glu)(n) + L-glutamate + ATP = (6S)-5,6,7,8-tetrahydrofolyl-(gamma-L-Glu)(n+1) + ADP + phosphate + H(+)
Not found in this genome: FolE2 (COG1469), NIF3 (COG0327), PhoA (COG1785), FolB (COG1539), FolA (COG0262)

Pathway or system: Folate biosynthesis.
